Organism: Paenibacillus algorifonticola. Proteins placed by automatic annotation (unreviewed entries).

Sub-pathway: isopentenyl diphosphate from 1-deoxy-D-xylulose 5-phosphate
Step 1 of 6: 1-deoxy-D-xylulose-5-phosphate reductoisomerase (EC 1.1.1.267). Genes: dxr (SAMN04487969_101448, A0A1I1YC52)
  2-C-methyl-D-erythritol 4-phosphate + NADP(+) = 1-deoxy-D-xylulose 5-phosphate + NADPH + H(+) [RHEA:13717]
Step 2 of 6: 2-C-methyl-D-erythritol 4-phosphate cytidylyltransferase (EC 2.7.7.60). Genes: ispD (SAMN04487969_13071, A0A1I2I7W7)
  2-C-methyl-D-erythritol 4-phosphate + CTP + H(+) = 4-CDP-2-C-methyl-D-erythritol + diphosphate [RHEA:13429]
Step 3 of 6: 4-(cytidine 5'-diphospho)-2-C-methyl-D-erythritol kinase (EC 2.7.1.148). Genes: ispE (SAMN04487969_13923, A0A1I2INN0)
  4-CDP-2-C-methyl-D-erythritol + ATP = 4-CDP-2-C-methyl-D-erythritol 2-phosphate + ADP + H(+) [RHEA:18437]
Step 4 of 6: 2-C-methyl-D-erythritol 2,4-cyclodiphosphate synthase (EC 4.6.1.12). Genes: ispF (SAMN04487969_13070, A0A1I2I417)
  4-CDP-2-C-methyl-D-erythritol 2-phosphate = 2-C-methyl-D-erythritol 2,4-cyclic diphosphate + CMP [RHEA:23864]
Step 5 of 6: (E)-4-hydroxy-3-methylbut-2-enyl-diphosphate synthase (flavodoxin) (EC 1.17.7.3). Genes: ispG (SAMN04487969_10394, A0A1I2B1Z8)
  (2E)-4-hydroxy-3-methylbut-2-enyl diphosphate + oxidized [flavodoxin] + H2O + 2 H(+) = 2-C-methyl-D-erythritol 2,4-cyclic diphosphate + reduced [flavodoxin] [RHEA:43604]
Step 6 of 6: 4-hydroxy-3-methylbut-2-enyl diphosphate reductase (EC 1.17.7.4). Genes: ispH (SAMN04487969_103240, A0A1I2BCL5)
  isopentenyl diphosphate + 2 oxidized [2Fe-2S]-[ferredoxin] + H2O = (2E)-4-hydroxy-3-methylbut-2-enyl diphosphate + 2 reduced [2Fe-2S]-[ferredoxin] + 2 H(+) [RHEA:24488]
  dimethylallyl diphosphate + 2 oxidized [2Fe-2S]-[ferredoxin] + H2O = (2E)-4-hydroxy-3-methylbut-2-enyl diphosphate + 2 reduced [2Fe-2S]-[ferredoxin] + 2 H(+) [RHEA:24825]

Pathway: isopentenyl diphosphate biosynthesis via DXP pathway (isoprenoid biosynthesis) in Paenibacillus algorifonticola.
